EMBL GEMs Lactobacillus curieae CCTCC M 2011381: Folate biosynthesis
Organism: Lactobacillus curieae CCTCC M 2011381
3 reactions and 2 genes.
The model file names no subsystems; reactions are grouped by the subsystem or pathway that their identifiers have in BiGG, VMH, KEGG or MetaCyc, so a group may be only a fragment of its pathway.

reaction | equation | compartment | EC | gene rule | PMID
DHNPA_1: Dihydroneopterin aldolase | Dihydroneopterin -> Glycolaldehyde + 2 Amino 4 hydroxy 6 hydroxymethyl 7 8 dihydropteridine | cytosol | - | WP_035167170.1 | -
DHPS: Dihydropteroate synthase | 4-Aminobenzoate + 2 Amino 4 hydroxy 6 hydroxymethyl 7 8 dihydropteridine -> Dihydropteroate + H2O | cytosol | - | WP_052127785.1 | -
PABB | Chorismate + Ammonium -> 4-amino-4-deoxychorismate + H2O | cytosol | 2.6.1.85 | - | -